Pentose and glucuronate interconversion in Geodermatophilus sabuli

Class: Carbohydrate metabolism. Proteins placed by automatic annotation (unreviewed entries).

Member: mannonate dehydratase (EC 4.2.1.8). Genes: GCU56_23090 (A0A7K3W7A0), GCU56_23095 (A0A7K3W7Q4)
  D-mannonate = 2-dehydro-3-deoxy-D-gluconate + H2O [RHEA:20097]
